Organism: Oryza alta
Source: MapMan bin assignment (PLAZA 5.0)

Genes assigned to this bin (17):
GWHGAZTO020646, GWHGAZTO086679, GWHGAZTO037865, GWHGAZTO030427, GWHGAZTO072279, GWHGAZTO030428, GWHGAZTO020643, GWHGAZTO020642, GWHGAZTO080103, GWHGAZTO072283, GWHGAZTO086680, GWHGAZTO020640, GWHGAZTO072280, GWHGAZTO022843, GWHGAZTO001241, GWHGAZTO037866, GWHGAZTO080105

MapMan bin: Lipid metabolism > lipid droplet-associated activities > peroxygenase (CALEOSIN/CLO/PXG)
Identifier: 5.9.3
Parent bin: Lipid metabolism > lipid droplet-associated activities
